Teichoic acid biosynthesis - Streptomyces lincolnensis
KEGG pathway sls00552
Organism: Streptomyces lincolnensis (Prokaryotes > Bacteria > Actinomycetota > Streptomyces)
Genes are placed on KEGG's reference pathway by orthology. The organism may not use every step.
Class: Metabolism > Glycan biosynthesis and metabolism

Reactions
  di-trans,poly-cis-Undecaprenyl diphosphate => di-trans,poly-cis-Undecaprenyl phosphate. di-trans,poly-cis-Undecaprenyl diphosphate + H2O <=> di-trans,poly-cis-Undecaprenyl phosphate + Orthophosphate (R05627, EC 3.6.1.27). Catalysed by undecaprenyl-diphosphatase: SLINC_0806, SLINC_1513; undecaprenyl-diphosphatase: SLINC_3997.
  UDP-N-acetyl-D-glucosamine + di-trans,poly-cis-Undecaprenyl phosphate => N-Acetyl-alpha-D-glucosaminyl-diphospho-ditrans,octacis-undecaprenol. UDP-N-acetyl-D-glucosamine + di-trans,poly-cis-Undecaprenyl phosphate <=> N-Acetyl-alpha-D-glucosaminyl-diphospho-ditrans,octacis-undecaprenol + UMP (R12859, EC 2.7.8.33). Catalysed by UDP-GlcNAc:undecaprenyl-phosphate/decaprenyl-phosphate GlcNAc-1-phosphate transferase: SLINC_4567, SLINC_5756.
